Organism: Oryza glaberrima
Source: OglaberrimaCyc enzyme list, placed on PMN pathways by enzyme name (computationally predicted pathway/genome database)

Reactions in order:
1. GMP + H2O => guanosine + phosphate (EC 3.1.3.5)
   no enzyme is linked to this step in the database
2. guanosine + H2O => D-ribofuranose + guanine (EC 3.2.2.1)
   no enzyme is linked to this step in the database
3. H+ + H2O + guanine => xanthine + ammonium (EC 3.5.4.3)
   enzyme: guanine deaminase, encoded by ORGLA03G0368300, ORGLA07G0073900
4. xanthine + NAD+ + H2O <=> urate + NADH + H+ (EC 1.17.1.4)
   enzyme: xanthine:NAD+ oxidoreductase, encoded by ORGLA03G0207200

Genes (3): ORGLA03G0368300, ORGLA07G0073900, ORGLA03G0207200

Pathway name: guanosine nucleotides degradation II

Identifier: PWY-6606
Pathway class: Guanosine Nucleotide Degradation
Part of: superpathway of guanosine nucleotides degradation (plants)
Evidence in the reference record: computational

Summary (from the reference record of this pathway):
General Background The distinction between nucleoside degradation and salvage is not always straight forward. A general rule is that degradation pathways start with the nucleotide forms and convert them to simpler forms, eventually leading to complete mineralization, while salvage pathways start with either the nucleoside or the free base form, and convert those to the nucleotide forms. Nucleotide recycling is achieved by a combination of both types - a nucleotide is partially degraded via a degradation pathway, but the products are shuttled into a salvage pathway rather then towrds complete mineralization. About This Pathway In most plants, purine nucleotides are completely degraded to CO2 and ammonia via the ureides S-allantoin and allantoate. This degradation proceeds via the intermediates xanthine and urate. The initial step of GMP degradation in this pathway is the conversion of GMP to guanosine, which can be degraded to xanthine via guanine. The enzyme that converts guanosine to guanine, guanosine deaminase, has been reported in fungi [PMID 7551735] and green plants. A different route from guanosine to xanthine is described in guanosine nucleotides degradation I. xanthine is converted to urate by xanthine dehydrogenase [PMID 14726515], and the latter is converted to S-allantoin as described in urate degradation to allantoin. This plant/fungal pathway is very similar to that found in mammals. However, mammals do not have the enzyme guanosine deaminase (EC 3.5.4.15) and instead use purine nucleoside phosphorylase (EC 2.4.2.1) [PMID 14725335] (see pathway guanosine nucleotides degradation III).
